Fatty acid biosynthesis in Arabidopsis lyrata subsp. lyrata
Subsystem of Path2Models BMID000000141464, a genome-scale metabolic model of Arabidopsis lyrata subsp. lyrata. It holds 53 reactions and 56 genes.
The model assigns no subsystems; reactions are grouped by the KEGG pathway of their KEGG reaction, so a group may be only a fragment of its pathway. Arrows are two-way because the pipeline did not curate directions.

- H2O + Hexadecenoyl-[acyl-carrier protein] <=> holo-[acyl-carrier protein] + palmitoleate in the intracellular. R08162 (EC 3.1.2.-, 3.1.2.14), encoded by LOC9299263 [ARALYDRAFT_333029] or LOC9319641 [ARALYDRAFT_480016] or LOC9325763 [ARALYDRAFT_888084]. KEGG R08162.
- H(+) + caprate + holo-[acyl-carrier protein] <=> decanoyl-[acyl-carrier protein] + H2O in the intracellular. R08158 (EC 3.1.2.-, 3.1.2.14), encoded by LOC9325763 [ARALYDRAFT_888084]. KEGG R08158.
- CO(2) + 3-Oxododecanoyl-[acp] + holo-[acyl-carrier protein] <=> decanoyl-[acyl-carrier protein] + carboxyacetyl-[acyl-carrier protein] in the intracellular. Decanoyl-[acyl-carrier protein]:malonyl-[acyl-carrier-protein] C-acyltransferase (decarboxylating) (EC 2.3.1.179, 2.3.1.180, 2.3.1.41, 2.3.1.85, 2.3.1.86), encoded by LOC9325065 [ARALYDRAFT_476635] or LOC9319714 [ARALYDRAFT_480093] or LOC9299488 [ARALYDRAFT_494344]. KEGG R04963.
- H(+) + NADH(2-) + trans-Dec-2-enoyl-[acp] <=> decanoyl-[acyl-carrier protein] + NAD(+) in the intracellular. Decanoyl-[acyl-carrier protein]:malonyl-CoA C-acyltransferase(decarboxylating, oxoacyl- and enoyl-reducing) (EC 1.3.1.9, 2.3.1.86), encoded by LOC9319790 [ARALYDRAFT_899393]. KEGG R04961.
- H(+) + trans-Dec-2-enoyl-[acp] + NADPH <=> decanoyl-[acyl-carrier protein] + NADP(+) in the intracellular. Decanoyl-[acyl-carrier protein]:malonyl-CoA C-acyltransferase(decarboxylating, oxoacyl- and enoyl-reducing and thioester-hydrolysing) (EC 1.3.1.10, 2.3.1.85), encoded by LOC9319790 [ARALYDRAFT_899393]. KEGG R04962.
- H(+) + 3-Oxostearoyl-[acp] + NADPH <=> 3-Hydroxyoctadecanoyl-[acp] + NADP(+) in the intracellular. R07763 (EC 1.1.1.100), encoded by LOC9318392 [ARALYDRAFT_317277] or LOC9326774 [ARALYDRAFT_472909] or LOC9299242 [ARALYDRAFT_497078] or LOC9320489 [ARALYDRAFT_896421] or LOC9307878 [ARALYDRAFT_909830] or LOC9324681 [ARALYDRAFT_475877]. KEGG R07763.
- H2O + (2E)-Octadecenoyl-[acp] <=> 3-Hydroxyoctadecanoyl-[acp] in the intracellular. R07764 (EC 4.2.1.134), encoded by LOC9316504 [ARALYDRAFT_481086] or LOC9309511 [ARALYDRAFT_487843] or LOC9302421 [ARALYDRAFT_358193] or LOC9309529 [ARALYDRAFT_909004]. KEGG R07764.
- H(+) + 3-oxopalmitoyl-[acyl-carrier protein] + NADPH <=> (3R)-3-Hydroxypalmitoyl-[acyl-carrier protein] + NADP(+) in the intracellular. (3R)-3-Hydroxypalmitoyl-[acyl-carrier-protein]:NADP+ oxidoreductase (EC 1.1.1.100, 2.3.1.85, 2.3.1.86), encoded by LOC9318392 [ARALYDRAFT_317277] or LOC9326774 [ARALYDRAFT_472909] or LOC9299242 [ARALYDRAFT_497078] or LOC9320489 [ARALYDRAFT_896421] or LOC9307878 [ARALYDRAFT_909830]. KEGG R04543.
- H2O + trans-Hexadec-2-enoyl-[acp] <=> (3R)-3-Hydroxypalmitoyl-[acyl-carrier protein] in the intracellular. (3R)-3-Hydroxypalmitoyl-[acyl-carrier-protein] hydro-lyase (EC 2.3.1.85, 2.3.1.86, 4.2.1.59, 4.2.1.61), encoded by LOC9316504 [ARALYDRAFT_481086] or LOC9309511 [ARALYDRAFT_487843]. KEGG R04544.
- H(+) + 3-Oxotetradecanoyl-[acp] + NADPH <=> (3R)-3-Hydroxytetradecanoyl-[acyl-carrier protein] + NADP(+) in the intracellular. (3R)-3-Hydroxytetradecanoyl-[acyl-carrier-protein]:NADP+ oxidoreductase (EC 1.1.1.100, 2.3.1.85, 2.3.1.86), encoded by LOC9318392 [ARALYDRAFT_317277] or LOC9326774 [ARALYDRAFT_472909] or LOC9299242 [ARALYDRAFT_497078] or LOC9320489 [ARALYDRAFT_896421] or LOC9307878 [ARALYDRAFT_909830]. KEGG R04566.
- H2O + trans-Tetradec-2-enoyl-[acp] <=> (3R)-3-Hydroxytetradecanoyl-[acyl-carrier protein] in the intracellular. (3R)-3-Hydroxypalmitoyl-[acyl-carrier-protein] hydro-lyase (EC 2.3.1.85, 2.3.1.86, 4.2.1.59, 4.2.1.61), encoded by LOC9316504 [ARALYDRAFT_481086] or LOC9309511 [ARALYDRAFT_487843]. KEGG R04568.
- H(+) + 3-Oxododecanoyl-[acp] + NADPH <=> (R)-3-Hydroxydodecanoyl-[acp] + NADP(+) in the intracellular. (3R)-3-Hydroxydodecanoyl-[acyl-carrier-protein]:NADP+ oxidoreductase (EC 1.1.1.100, 2.3.1.85, 2.3.1.86), encoded by LOC9318392 [ARALYDRAFT_317277] or LOC9326774 [ARALYDRAFT_472909] or LOC9299242 [ARALYDRAFT_497078] or LOC9320489 [ARALYDRAFT_896421] or LOC9307878 [ARALYDRAFT_909830]. KEGG R04964.
- H2O + trans-Dodec-2-enoyl-[acp] <=> (R)-3-Hydroxydodecanoyl-[acp] in the intracellular. (3R)-3-Hydroxybutanoyl-[acyl-carrier-protein] hydro-lyase (EC 2.3.1.85, 2.3.1.86, 4.2.1.58, 4.2.1.59, 4.2.1.60, 4.2.1.61), encoded by LOC9316504 [ARALYDRAFT_481086] or LOC9309511 [ARALYDRAFT_487843]. KEGG R04965.
- H(+) + 3-Oxodecanoyl-[acp] + NADPH <=> (3R)-3-Hydroxydecanoyl-[acyl-carrier protein] + NADP(+) in the intracellular. (3R)-3-Hydroxydecanoyl-[acyl-carrier-protein]:NADP+ oxidoreductase (EC 1.1.1.100, 2.3.1.85, 2.3.1.86), encoded by LOC9318392 [ARALYDRAFT_317277] or LOC9326774 [ARALYDRAFT_472909] or LOC9299242 [ARALYDRAFT_497078] or LOC9320489 [ARALYDRAFT_896421] or LOC9307878 [ARALYDRAFT_909830]. KEGG R04534.
- H2O + trans-Dec-2-enoyl-[acp] <=> (3R)-3-Hydroxydecanoyl-[acyl-carrier protein] in the intracellular. (3R)-3-Hydroxybutanoyl-[acyl-carrier-protein] hydro-lyase (EC 2.3.1.85, 2.3.1.86, 4.2.1.58, 4.2.1.59, 4.2.1.60, 4.2.1.61), encoded by LOC9316504 [ARALYDRAFT_481086] or LOC9309511 [ARALYDRAFT_487843]. KEGG R04535.
- H(+) + 3-Oxooctanoyl-[acp] + NADPH <=> (3R)-3-Hydroxyoctanoyl-[acyl-carrier protein] + NADP(+) in the intracellular. (3R)-3-Hydroxyoctanoyl-[acyl-carrier-protein]:NADP+ oxidoreductase (EC 1.1.1.100, 2.3.1.85, 2.3.1.86), encoded by LOC9318392 [ARALYDRAFT_317277] or LOC9326774 [ARALYDRAFT_472909] or LOC9299242 [ARALYDRAFT_497078] or LOC9320489 [ARALYDRAFT_896421] or LOC9307878 [ARALYDRAFT_909830]. KEGG R04536.
- H2O + trans-Oct-2-enoyl-[acp] <=> (3R)-3-Hydroxyoctanoyl-[acyl-carrier protein] in the intracellular. (3R)-3-Hydroxybutanoyl-[acyl-carrier-protein] hydro-lyase (EC 2.3.1.85, 2.3.1.86, 4.2.1.58, 4.2.1.59, 4.2.1.61), encoded by LOC9316504 [ARALYDRAFT_481086] or LOC9309511 [ARALYDRAFT_487843]. KEGG R04537.
- H(+) + 3-Oxohexanoyl-[acp] + NADPH <=> (R)-3-Hydroxyhexanoyl-[acp] + NADP(+) in the intracellular. (3R)-3-Hydroxyhexanoyl-[acyl-carrier-protein]:NADP+ oxidoreductase (EC 1.1.1.100, 2.3.1.85, 2.3.1.86), encoded by LOC9318392 [ARALYDRAFT_317277] or LOC9326774 [ARALYDRAFT_472909] or LOC9299242 [ARALYDRAFT_497078] or LOC9320489 [ARALYDRAFT_896421] or LOC9307878 [ARALYDRAFT_909830]. KEGG R04953.
- H2O + trans-Hex-2-enoyl-[acp] <=> (R)-3-Hydroxyhexanoyl-[acp] in the intracellular. (3R)-3-Hydroxybutanoyl-[acyl-carrier-protein] hydro-lyase (EC 2.3.1.85, 2.3.1.86, 4.2.1.58, 4.2.1.59), encoded by LOC9316504 [ARALYDRAFT_481086] or LOC9309511 [ARALYDRAFT_487843]. KEGG R04954.
- H(+) + acetoacetyl-[acyl-carrier protein] + NADPH <=> NADP(+) + (3R)-3-Hydroxybutanoyl-[acyl-carrier protein] in the intracellular. (3R)-3-Hydroxybutanoyl-[acyl-carrier protein]:NADP+ oxidoreductase (EC 1.1.1.100, 2.3.1.85, 2.3.1.86), encoded by LOC9318392 [ARALYDRAFT_317277] or LOC9326774 [ARALYDRAFT_472909] or LOC9299242 [ARALYDRAFT_497078] or LOC9320489 [ARALYDRAFT_896421] or LOC9307878 [ARALYDRAFT_909830]. KEGG R04533.
- H2O + But-2-enoyl-[acyl-carrier protein] <=> (3R)-3-Hydroxybutanoyl-[acyl-carrier protein] in the intracellular. (3R)-3-Hydroxybutanoyl-[acyl-carrier-protein] hydro-lyase (EC 4.2.1.58, 4.2.1.59), encoded by LOC9316504 [ARALYDRAFT_481086] or LOC9309511 [ARALYDRAFT_487843]. KEGG R04428.
- H(+) + trans-Hexadec-2-enoyl-[acp] + NADPH <=> NADP(+) + palmitoyl-[acyl-carrier protein] in the intracellular. Hexadecanoyl-[acyl-carrier protein:malonyl-CoA C-acyltransferase(decarboxylating, oxoacyl- and enoyl-reducing and thioester-hydrolysing) (EC 1.3.1.10, 2.3.1.85), encoded by LOC9319790 [ARALYDRAFT_899393]. KEGG R04970.
- CO(2) + 3-Oxostearoyl-[acp] + holo-[acyl-carrier protein] <=> carboxyacetyl-[acyl-carrier protein] + palmitoyl-[acyl-carrier protein] in the intracellular. R07762 (EC 2.3.1.179, 2.3.1.199, 2.3.1.41), encoded by LOC9325065 [ARALYDRAFT_476635] or LOC9319714 [ARALYDRAFT_480093] or LOC9299488 [ARALYDRAFT_494344]. KEGG R07762.
- 2 H2O + an oxidized electron acceptor + Hexadecenoyl-[acyl-carrier protein] <=> AH2 + dioxygen + palmitoyl-[acyl-carrier protein] in the intracellular. R08161 (EC 1.14.19.2), encoded by LOC9318311 [ARALYDRAFT_477504] or LOC9309833 [ARALYDRAFT_488473] or LOC9318310 [ARALYDRAFT_670995] or LOC9327343 [ARALYDRAFT_891368] or LOC9316130 [ARALYDRAFT_903770] or LOC9307779 [ARALYDRAFT_909604]. KEGG R08161.
- Oleoyl-[acyl-carrier protein] + 2 H2O + an oxidized electron acceptor <=> Octadecanoyl-[acyl-carrier protein] + AH2 + dioxygen in the intracellular. Acyl-[acyl-carrier-protein],hydrogen-donor:oxygen oxidoreductase (EC 1.14.19.2), encoded by LOC9318311 [ARALYDRAFT_477504] or LOC9309833 [ARALYDRAFT_488473] or LOC9318310 [ARALYDRAFT_670995] or LOC9327343 [ARALYDRAFT_891368] or LOC9316130 [ARALYDRAFT_903770] or LOC9307779 [ARALYDRAFT_909604] or LOC9321178 [ARALYDRAFT_479040] or LOC9315390 [ARALYDRAFT_482064] or LOC9328382 [ARALYDRAFT_887802]. KEGG R03370.
- H(+) + NADH(2-) + (2E)-Octadecenoyl-[acp] <=> Octadecanoyl-[acyl-carrier protein] + NAD(+) in the intracellular. R07765 (EC 1.3.1.93), encoded by LOC9319790 [ARALYDRAFT_899393] or LOC9312365 [ARALYDRAFT_906954]. KEGG R07765.
- stearate + holo-[acyl-carrier protein] <=> Octadecanoyl-[acyl-carrier protein] + H2O in the intracellular. R08163 (EC 3.1.2.14), encoded by LOC9299263 [ARALYDRAFT_333029] or LOC9319641 [ARALYDRAFT_480016] or LOC9325763 [ARALYDRAFT_888084]. KEGG R08163.
- H(+) + NADH(2-) + trans-Hexadec-2-enoyl-[acp] <=> NAD(+) + palmitoyl-[acyl-carrier protein] in the intracellular. Hexadecanoyl-[acyl-carrier protein]:malonyl-CoA C-acyltransferase(decarboxylating, oxoacyl- and enoyl-reducing) (EC 1.3.1.9, 2.3.1.86), encoded by LOC9319790 [ARALYDRAFT_899393]. KEGG R04969.
- H2O + palmitoyl-[acyl-carrier protein] <=> H(+) + palmitate + holo-[acyl-carrier protein] in the intracellular. Oleoyl-[acyl-carrier protein] hydrolase (EC 2.3.1.85, 3.1.2.14), encoded by LOC9325763 [ARALYDRAFT_888084]. KEGG R01706.
- H2O + octanoyl-[acyl-carrier protein] <=> H(+) + octanoate + holo-[acyl-carrier protein] in the intracellular. R08157 (EC 3.1.2.-, 3.1.2.14), encoded by LOC9325763 [ARALYDRAFT_888084]. KEGG R08157.
- oleate + holo-[acyl-carrier protein] <=> Oleoyl-[acyl-carrier protein] + H2O in the intracellular. Oleoyl-[acyl-carrier-protein] hydrolase (EC 3.1.2.14), encoded by LOC9299263 [ARALYDRAFT_333029] or LOC9319641 [ARALYDRAFT_480016] or LOC9325763 [ARALYDRAFT_888084]. KEGG R02814.
- H2O + a dodecanoyl-[acp] <=> H(+) + laurate + holo-[acyl-carrier protein] in the intracellular. Dodecanoyl-[acyl-carrier-protein] hydrolase (EC 3.1.2.14, 3.1.2.21), encoded by LOC9325763 [ARALYDRAFT_888084]. KEGG R04014.
- H2O + myristoyl-[acyl-carrier protein] <=> H(+) + myristate + holo-[acyl-carrier protein] in the intracellular. R08159 (EC 3.1.2.14), encoded by LOC9325763 [ARALYDRAFT_888084]. KEGG R08159.
- CoA + acetyl-[acyl-carrier protein] <=> acetyl-CoA(4-) + holo-[acyl-carrier protein] in the intracellular. acetyl-CoA:[acyl-carrier-protein] S-acetyltransferase (EC 2.3.1.179, 2.3.1.180, 2.3.1.38, 2.3.1.41, 2.3.1.85, 2.3.1.86), encoded by LOC9324075 [ARALYDRAFT_475085]. KEGG R01624.
- acetyl-[acyl-carrier protein] + carboxyacetyl-[acyl-carrier protein] <=> acetoacetyl-[acyl-carrier protein] + CO(2) + holo-[acyl-carrier protein] in the intracellular. Acyl-[acyl-carrier-protein]:malonyl-[acyl-carrier-protein] C-acyltransferase (decarboxylating) (EC 2.3.1.179, 2.3.1.180, 2.3.1.41, 2.3.1.85, 2.3.1.86), encoded by LOC9324075 [ARALYDRAFT_475085] or LOC9325065 [ARALYDRAFT_476635] or LOC9319714 [ARALYDRAFT_480093] or LOC9299488 [ARALYDRAFT_494344]. KEGG R04355.
- CO(2) + 3-oxopalmitoyl-[acyl-carrier protein] + holo-[acyl-carrier protein] <=> carboxyacetyl-[acyl-carrier protein] + myristoyl-[acyl-carrier protein] in the intracellular. Tetradecanoyl-[acyl-carrier protein]:malonyl-[acyl-carrier-protein] C-acyltransferase (decarboxylating) (EC 2.3.1.179, 2.3.1.180, 2.3.1.41, 2.3.1.85, 2.3.1.86), encoded by LOC9325065 [ARALYDRAFT_476635] or LOC9319714 [ARALYDRAFT_480093] or LOC9299488 [ARALYDRAFT_494344]. KEGG R04968.
- CO(2) + 3-Oxotetradecanoyl-[acp] + holo-[acyl-carrier protein] <=> carboxyacetyl-[acyl-carrier protein] + a dodecanoyl-[acp] in the intracellular. dodecanoyl-[acyl-carrier-protein]:malonyl-[acyl-carrier-protein] C-acyltransferase (decarboxylating) (EC 2.3.1.179, 2.3.1.180, 2.3.1.41, 2.3.1.85, 2.3.1.86), encoded by LOC9325065 [ARALYDRAFT_476635] or LOC9319714 [ARALYDRAFT_480093] or LOC9299488 [ARALYDRAFT_494344]. KEGG R04726.
- H(+) + NADH(2-) + trans-Dodec-2-enoyl-[acp] <=> a dodecanoyl-[acp] + NAD(+) in the intracellular. Dodecanoyl-[acyl-carrier protein]:malonyl-CoA C-acyltransferase(decarboxylating, oxoacyl- and enoyl-reducing) (EC 1.3.1.9, 2.3.1.86), encoded by LOC9319790 [ARALYDRAFT_899393]. KEGG R04724.
- H(+) + trans-Dodec-2-enoyl-[acp] + NADPH <=> NADP(+) + a dodecanoyl-[acp] in the intracellular. Dodecanoyl-[acyl-carrier protein]: malonyl-CoA C-acyltransferase(decarboxylating, oxoacyl- and enoyl-reducing and thioester-hydrolysing) (EC 1.3.1.10, 2.3.1.85), encoded by LOC9319790 [ARALYDRAFT_899393]. KEGG R04725.
- H(+) + trans-Tetradec-2-enoyl-[acp] + NADPH <=> NADP(+) + myristoyl-[acyl-carrier protein] in the intracellular. Tetradecanoyl-[acyl-carrier protein]:malonyl-CoA C-acyltransferase(decarboxylating, oxoacyl- and enoyl-reducing and thioester-hydrolysing) (EC 1.3.1.10, 2.3.1.85), encoded by LOC9319790 [ARALYDRAFT_899393]. KEGG R04967.
- H(+) + NADH(2-) + trans-Tetradec-2-enoyl-[acp] <=> myristoyl-[acyl-carrier protein] + NAD(+) in the intracellular. Tetradecanoyl-[acyl-carrier protein]:malonyl-CoA C-acyltransferase(decarboxylating, oxoacyl- and enoyl-reducing) (EC 1.3.1.9, 2.3.1.86), encoded by LOC9319790 [ARALYDRAFT_899393]. KEGG R04966.
- H(+) + NADH(2-) + trans-Oct-2-enoyl-[acp] <=> NAD(+) + octanoyl-[acyl-carrier protein] in the intracellular. Octanoyl-[acyl-carrier protein]:malonyl-CoA C-acyltransferase(decarboxylating, oxoacyl- and enoyl-reducing) (EC 1.3.1.9, 2.3.1.86), encoded by LOC9319790 [ARALYDRAFT_899393]. KEGG R04958.
- H(+) + NADH(2-) + trans-Hex-2-enoyl-[acp] <=> Hexanoyl-[acp] + NAD(+) in the intracellular. Hexanoyl-[acyl-carrier protein]:malonyl-CoA C-acyltransferase(decarboxylating, oxoacyl- and enoyl-reducing) (EC 1.3.1.9, 2.3.1.86), encoded by LOC9319790 [ARALYDRAFT_899393]. KEGG R04955.
- CO(2) + 3-Oxooctanoyl-[acp] + holo-[acyl-carrier protein] <=> carboxyacetyl-[acyl-carrier protein] + Hexanoyl-[acp] in the intracellular. hexanoyl-[acyl-carrier protein]:malonyl-[acyl-carrier-protein] C-acyltransferase (decarboxylating) (EC 2.3.1.179, 2.3.1.180, 2.3.1.41, 2.3.1.85, 2.3.1.86), encoded by LOC9325065 [ARALYDRAFT_476635] or LOC9319714 [ARALYDRAFT_480093] or LOC9299488 [ARALYDRAFT_494344]. KEGG R04957.
- H(+) + trans-Hex-2-enoyl-[acp] + NADPH <=> Hexanoyl-[acp] + NADP(+) in the intracellular. Hexanoyl-[acyl-carrier protein]:oxoacyl- and enoyl-reducing and thioester-hydrolysing) (EC 1.3.1.10, 2.3.1.85), encoded by LOC9319790 [ARALYDRAFT_899393]. KEGG R04956.
- H(+) + trans-Oct-2-enoyl-[acp] + NADPH <=> NADP(+) + octanoyl-[acyl-carrier protein] in the intracellular. Octanoyl-[acyl-carrier protein]:malonyl-CoA C-acyltransferase(decarboxylating, oxoacyl- and enoyl-reducing and thioester-hydrolysing) (EC 1.3.1.10, 2.3.1.85), encoded by LOC9319790 [ARALYDRAFT_899393]. KEGG R04959.
- H(+) + But-2-enoyl-[acyl-carrier protein] + NADPH <=> Butyryl-[acp] + NADP(+) in the intracellular. Butyryl-[acyl-carrier protein]:malonyl-CoA C-acyltransferase(decarboxylating, oxoacyl- and enoyl-reducing and thioester-hydrolysing) (EC 1.3.1.10), encoded by LOC9319790 [ARALYDRAFT_899393]. KEGG R04430.
- CO(2) + 3-Oxohexanoyl-[acp] + holo-[acyl-carrier protein] <=> carboxyacetyl-[acyl-carrier protein] + Butyryl-[acp] in the intracellular. butyryl-[acyl-carrier protein]:malonyl-[acyl-carrier-protein] C-acyltransferase (decarboxylating) (EC 2.3.1.179, 2.3.1.180, 2.3.1.41, 2.3.1.85, 2.3.1.86), encoded by LOC9325065 [ARALYDRAFT_476635] or LOC9319714 [ARALYDRAFT_480093] or LOC9299488 [ARALYDRAFT_494344]. KEGG R04952.
- H(+) + NADH(2-) + But-2-enoyl-[acyl-carrier protein] <=> Butyryl-[acp] + NAD(+) in the intracellular. Butyryl-[acyl-carrier protein]:malonyl-CoA C-acyltransferase(decarboxylating, oxoacyl- and enoyl-reducing) (EC 1.3.1.9, 2.3.1.86), encoded by LOC9319790 [ARALYDRAFT_899393]. KEGG R04429.
- CO(2) + 3-Oxodecanoyl-[acp] + holo-[acyl-carrier protein] <=> carboxyacetyl-[acyl-carrier protein] + octanoyl-[acyl-carrier protein] in the intracellular. Octanoyl-[acyl-carrier protein]:malonyl-[acyl-carrier-protein] C-acyltransferase (decarboxylating) (EC 2.3.1.179, 2.3.1.180, 2.3.1.41, 2.3.1.85, 2.3.1.86), encoded by LOC9325065 [ARALYDRAFT_476635] or LOC9319714 [ARALYDRAFT_480093] or LOC9299488 [ARALYDRAFT_494344]. KEGG R04960.
- CoA + carboxyacetyl-[acyl-carrier protein] <=> malonyl-CoA(5-) + holo-[acyl-carrier protein] in the intracellular. Malonyl-CoA:[acyl-carrier-protein] S-malonyltransferase (EC 2.3.1.0, 2.3.1.39, 2.3.1.85, 2.3.1.86), encoded by LOC9317156 [ARALYDRAFT_481930]. KEGG R01626.
- H(+) + malonyl-CoA(5-) + ADP + phosphate <=> acetyl-CoA(4-) + ATP + bicarbonate in the intracellular. Acetyl-CoA:carbon-dioxide ligase (ADP-forming) (EC 6.4.1.2), encoded by LOC9327275 [ARALYDRAFT_473714] or LOC9317627 [ARALYDRAFT_482810] or LOC9306499 [ARALYDRAFT_493601] or LOC9329973 [ARALYDRAFT_891254] or ARALYDRAFT_894031 or LOC9307738 [ARALYDRAFT_909527] or LOC9309841 [ARALYDRAFT_909619]. KEGG R00742.
- diphosphate(3-) + AMP + palmitoyl-CoA <=> palmitate + CoA + ATP in the intracellular. Palmitate:CoA ligase (AMP-forming) (EC 6.2.1.12, 6.2.1.3), encoded by LOC9316357 [ARALYDRAFT_322371] or LOC9310731 [ARALYDRAFT_352166] or LOC9330243 [ARALYDRAFT_474081] or LOC9323953 [ARALYDRAFT_474909] or LOC9325212 [ARALYDRAFT_476923] or LOC9320614 [ARALYDRAFT_477894] or LOC9308335 [ARALYDRAFT_489570] or LOC9305833 [ARALYDRAFT_492484] or LOC9319703 [ARALYDRAFT_673706] or LOC9321664 [ARALYDRAFT_898924] or LOC9316356 [ARALYDRAFT_904199] or LOC9304388 [ARALYDRAFT_915491] or LOC9299425 [ARALYDRAFT_356260] or LOC9312618 [ARALYDRAFT_486507] or LOC9304133 [ARALYDRAFT_493129] or LOC9304135 [ARALYDRAFT_493130] or LOC9304136 [ARALYDRAFT_493131] or LOC9301200 [ARALYDRAFT_494249] or LOC9301199 [ARALYDRAFT_683240] or LOC9301218 [ARALYDRAFT_683273]. KEGG R01280.

Genes: LOC9299263, LOC9319641, LOC9325763, LOC9318311, LOC9309833, LOC9318310, LOC9327343, LOC9316130, LOC9307779, LOC9321178, LOC9315390, LOC9328382, LOC9319790, LOC9312365, LOC9316504, LOC9309511, LOC9302421, LOC9309529, LOC9325065, LOC9319714, LOC9299488, LOC9318392, LOC9326774, LOC9299242, LOC9320489, LOC9307878, LOC9324681, LOC9324075, LOC9317156, LOC9316357, LOC9310731, LOC9330243, LOC9323953, LOC9325212, LOC9320614, LOC9308335, LOC9305833, LOC9319703, LOC9321664, LOC9316356, LOC9304388, LOC9299425, LOC9312618, LOC9304133, LOC9304135, LOC9304136, LOC9301200, LOC9301199, LOC9301218, LOC9327275, LOC9317627, LOC9306499, LOC9329973, ARALYDRAFT_894031, LOC9307738, LOC9309841